Organism: Medicago truncatula
Source: MapMan bin assignment (PLAZA 5.0)

Genes assigned to this bin (3):
- Medtr4g050960
- Medtr4g006120
- Medtr7g021720

MapMan bin: Photosynthesis > photophosphorylation > photosystem I > PS-I complex > component PsaC
Identifier: 1.1.4.2.3
Parent bin: Photosynthesis > photophosphorylation > photosystem I > PS-I complex
